Organism: Rattus norvegicus (translated from human by orthology)

Regulation collected from pathway and interaction resources:
1. Myc (Myc proto-oncogene protein) activates [this gene product] [SPIKE; PMID 17093053]
2. A0A8I5ZMQ8 induces transcription of [this gene product] [DoRothEA-A, ENCODE-proximal, ORegAnno, PAZAR, DoRothEA confidence A; PMID 22951020]
3. Myc (Myc proto-oncogene protein) regulates transcription of [this gene product] [HTRIdb; PMID 18414489]
4. Binding partners, no direction known: Mtnr1a [HINT, HPRD, SPIKE; PMID 17215244, 26514267, 17145710]

Target: Lrrc59
Identifier: Q5RJR8
Protein name: Leucine-rich repeat-containing protein 59